# Thiamine metabolism - Triticum urartu (red wild einkorn wheat)
KEGG pathway tua00730
Organism: Triticum urartu (red wild einkorn wheat) (Eukaryotes > Plants > Monocots > Grass family)
Genes are placed on KEGG's reference pathway by orthology. The organism may not use every step.
Class: Metabolism > Metabolism of cofactors and vitamins

Thiamine biosynthesis, plants, AIR (+ NAD+) => TMP/thiamine/TPP (module M00897, complete in this genome)
1. Glycine + NAD+ => ADP-5-ethyl-4-methylthiazole-2-carboxylate. NAD+ + Glycine + [Protein]-L-cysteine <=> ADP-5-ethyl-4-methylthiazole-2-carboxylate + Nicotinamide + [Protein]-dehydroalanine + 3 H2O (R10685, EC 2.4.2.60). Catalysed by cysteine-dependent adenosine diphosphate thiazole synthase: 125525971.
2. ADP-5-ethyl-4-methylthiazole-2-carboxylate => 2-(2-Carboxy-4-methylthiazol-5-yl)ethyl phosphate. Reaction R10711. No gene is listed for this step.
3. New starting compound: Aminoimidazole ribotide => 4-Amino-2-methyl-5-(phosphooxymethyl)pyrimidine. Aminoimidazole ribotide + S-Adenosyl-L-methionine <=> 4-Amino-2-methyl-5-(phosphooxymethyl)pyrimidine + 5'-Deoxyadenosine + L-Methionine + Formate + CO (R03472, EC 4.1.99.17). Catalysed by phosphomethylpyrimidine synthase: 125517650, 125527215, THIC (125550248).
4. 4-Amino-2-methyl-5-(phosphooxymethyl)pyrimidine => 4-Amino-5-hydroxymethyl-2-methylpyrimidine diphosphate. ATP + 4-Amino-2-methyl-5-(phosphooxymethyl)pyrimidine <=> ADP + 4-Amino-5-hydroxymethyl-2-methylpyrimidine diphosphate (R04509, EC 2.7.4.7). Catalysed by hydroxymethylpyrimidine kinase / phosphomethylpyrimidine kinase / thiamine-phosphate diphosphorylase: TH1 (125517126).
5. 4-Amino-5-hydroxymethyl-2-methylpyrimidine diphosphate + 2-(2-Carboxy-4-methylthiazol-5-yl)ethyl phosphate => Thiamin monophosphate. 4-Amino-5-hydroxymethyl-2-methylpyrimidine diphosphate + 2-(2-Carboxy-4-methylthiazol-5-yl)ethyl phosphate <=> Thiamin monophosphate + Diphosphate + CO2 (R10712, EC 2.5.1.3). Catalysed by hydroxymethylpyrimidine kinase / phosphomethylpyrimidine kinase / thiamine-phosphate diphosphorylase: TH1.
6. Thiamin monophosphate => Thiamine. Thiamin monophosphate + H2O <=> Thiamine + Orthophosphate (R02135, EC 3.1.3.100). Catalysed by ribosome biogenesis GTPase / thiamine phosphate phosphatase: 125537758, 125537761; thiamine phosphate phosphatase / amino-HMP aminohydrolase: 125518833.
7. Thiamine => Thiamin diphosphate. ATP + Thiamine <=> AMP + Thiamin diphosphate (R00619, EC 2.7.6.2). Catalysed by thiamine pyrophosphokinase: 125514749, 125535650.

Thiamine salvage pathway, HMP/HET => TMP (module M00899, complete in this genome)
1. 5-(2-Hydroxyethyl)-4-methylthiazole => 4-Methyl-5-(2-phosphooxyethyl)thiazole. ATP + 5-(2-Hydroxyethyl)-4-methylthiazole <=> ADP + 4-Methyl-5-(2-phosphooxyethyl)thiazole (R04448, EC 2.7.1.50). Catalysed by hydroxyethylthiazole kinase: 125545947.
2. New starting compound: 4-Amino-5-hydroxymethyl-2-methylpyrimidine => 4-Amino-2-methyl-5-(phosphooxymethyl)pyrimidine. ATP + 4-Amino-5-hydroxymethyl-2-methylpyrimidine <=> ADP + 4-Amino-2-methyl-5-(phosphooxymethyl)pyrimidine (R03471, EC 2.7.1.49). Catalysed by hydroxymethylpyrimidine kinase / phosphomethylpyrimidine kinase / thiamine-phosphate diphosphorylase: TH1.
3. 4-Amino-2-methyl-5-(phosphooxymethyl)pyrimidine => 4-Amino-5-hydroxymethyl-2-methylpyrimidine diphosphate. Reaction R04509 (TH1), as in step 4 of module M00897.
4. 4-Amino-5-hydroxymethyl-2-methylpyrimidine diphosphate + 4-Methyl-5-(2-phosphooxyethyl)thiazole => Thiamin monophosphate. 4-Amino-5-hydroxymethyl-2-methylpyrimidine diphosphate + 4-Methyl-5-(2-phosphooxyethyl)thiazole <=> Diphosphate + Thiamin monophosphate (R03223, EC 2.5.1.3). Catalysed by hydroxymethylpyrimidine kinase / phosphomethylpyrimidine kinase / thiamine-phosphate diphosphorylase: TH1.

Further reactions
  Thiamin diphosphate => Thiamin monophosphate. Thiamin diphosphate + H2O <=> Thiamin monophosphate + Orthophosphate (R00615, EC 3.6.1.-). Catalysed by ribosome biogenesis GTPase / thiamine phosphate phosphatase: 125537758, 125537761.
  Thiamin diphosphate => Thiamin triphosphate. Thiamin diphosphate + ADP <=> Thiamin triphosphate + AMP (R11319, EC 2.7.4.3). Catalysed by adenylate kinase: 125508560, 125511324, 125513502, 125516283, 125521515, 125521537, 125522680, AMK2 (125525933), 125527639.
  4-Amino-5-aminomethyl-2-methylpyrimidine => 4-Amino-5-hydroxymethyl-2-methylpyrimidine. 4-Amino-5-aminomethyl-2-methylpyrimidine + H2O <=> 4-Amino-5-hydroxymethyl-2-methylpyrimidine + Ammonia (R09993, EC 3.5.99.-). Catalysed by thiamine phosphate phosphatase / amino-HMP aminohydrolase: 125518833.
  D-Glyceraldehyde 3-phosphate + Pyruvate => 1-Deoxy-D-xylulose 5-phosphate. Pyruvate + D-Glyceraldehyde 3-phosphate <=> 1-Deoxy-D-xylulose 5-phosphate + CO2 (R05636, EC 2.2.1.7). Catalysed by 1-deoxy-D-xylulose-5-phosphate synthase: 125517667, 125528366, 125529186.
  [Enzyme]-cysteine + L-Cysteine => [Enzyme]-S-sulfanylcysteine. [Enzyme]-cysteine + L-Cysteine <=> [Enzyme]-S-sulfanylcysteine + L-Alanine (R07460, EC 2.8.1.7). Catalysed by cysteine desulfurase: NFS1 (125509109).

Modules complete in this genome
  Thiamine biosynthesis, plants, AIR (+ NAD+) => TMP/thiamine/TPP (M00897)
  Thiamine salvage pathway, HMP/HET => TMP (M00899)
